MapMan bin: Cell wall organisation > pectin > modification and degradation > polygalacturonase activities > polygalacturonase (PGX1)
Species: Pisum sativum
Database: MapMan bin assignment (PLAZA 5.0)
Identifier: 21.3.5.1.3
Parent bin: Cell wall organisation > pectin > modification and degradation > polygalacturonase activities

Genes assigned to this bin (2):
- Psat1g055520
- Psat2g103440
